Organism: Aethionema arabicum
Source: PlantRegMap
Method: promoter scan with the factor's binding motif, no further support

Genes with the motif in their promoter (170):
AA1026G00001, AA102G00228, AA102G00336, AA10G00033, AA10G00171, AA10G00257, AA11G00015, AA124G00002, AA12G00183, AA12G00214, AA139G00003, AA13G00087, AA14G00078, AA156G00001, AA161G00005, AA1620G00001, AA168G00005, AA168G00007, AA17G00059, AA17G00066, AA17G00091, AA188G00002, AA18G00004, AA18G00114, AA19G00101,
AA19G00317, AA1G00088, AA21G00047, AA21G00128, AA21G00189, AA21G00241, AA21G00260, AA21G00350, AA21G00374, AA21G00501, AA21G00502, AA21G00503, AA21G00504, AA21G00505, AA21G00506, AA21G00507, AA21G00508, AA21G00569, AA231G00003, AA232G00002, AA25G00126, AA26G00207, AA26G00235, AA26G00236, AA26G00517,
AA26G00805, AA27G00100, AA27G00101, AA27G00102, AA27G00103, AA27G00104, AA27G00105, AA27G00106, AA27G00107, AA29G00066, AA29G00096, AA29G00251, AA2G00017, AA2G00052, AA2G00071, AA30G00159, AA30G00331, AA31G00196, AA31G00488, AA31G00520, AA31G00638, AA31G00648, AA31G00700, AA31G00738, AA31G00814,
AA31G00817, AA328G00004, AA32G00108, AA32G00117, AA32G00512, AA32G00625, AA32G00710, AA32G00737, AA32G00858, AA33G00083, AA33G00125, AA33G00261, AA33G00316, AA34G00040, AA34G00045, AA35G00012, AA35G00013, AA37G00001, AA394G00010, AA39G00128, AA39G00326, AA39G00346, AA39G00438, AA39G00443, AA39G00648,
AA39G00682, AA3G00066, AA3G00093, AA3G00169, AA3G00226, AA40G00071, AA40G00156, AA40G00582, AA44G00002, AA44G00034, AA44G00035, AA44G00437, AA44G00457, AA46G00078, AA48G00019, AA4G00056, AA4G00168, AA50G00020, AA50G00045, AA537G00004, AA53G00018, AA53G00196, AA53G00425, AA53G00847, AA53G01391,
AA53G01403, AA53G01435, AA54G00017, AA54G00034, AA54G00188, AA54G00345, AA55G00036, AA57G00038, AA57G00172, AA57G00260, AA57G00365, AA57G00456, AA59G00020, AA5G00246, AA60G00291, AA61G00240, AA61G00407, AA61G00602, AA61G00603, AA63G00034, AA64G00004, AA65G00354, AA66G00018, AA67G00007, AA6G00277,
AA75G00034, AA76G00016, AA79G00012, AA79G00019, AA80G00019, AA87G00072, AA87G00199, AA87G00296, AA87G00320, AA8G00004, AA8G00028, AA8G00082, AA8G00206, AA8G00252, AA900G00001, AA90G00044, AA91G00003, AA93G00095, AA94G00010, AA99G00005

Regulon: AA26G00234 targets
